Phosphatidylcholine biosynthesis in Corythaeola cristata

Class: Phospholipid metabolism. Proteins placed by automatic annotation (unreviewed entries).

Sub-pathway: phosphatidylcholine from phosphocholine
Step 1 of 2: choline-phosphate cytidylyltransferase (EC 2.7.7.15). Genes: Pcyt1b (CORCRI_R09531, A0A851LLZ4), Pcyt1a (CORCRI_R09421, A0A851LWU4)
  phosphocholine + CTP + H(+) = CDP-choline + diphosphate [RHEA:18997]

Not placed at a step:
Other members. Genes: Pemt (CORCRI_R03542, A0A851M0T6)
